A KEGG organism pathway
Organism: Caldicellulosiruptor saccharolyticus (Prokaryotes > Bacteria > other Bacillota > Caldicellulosiruptor)
Genes are placed on KEGG's reference pathway by orthology. The organism may not use every step.

## Genes
- Csac_1950: Phosphopyruvate hydratase [K01689; EC 4.2.1.11]
- Csac_2064: Polyribonucleotide nucleotidyltransferase [K00962; EC 2.7.7.8]
- Csac_1321: ribonuclease R [K12573; EC 3.1.13.1]
- Csac_1513: transcription termination factor Rho [K03628]
- Csac_2136: metal dependent phosphohydrolase [K18682; EC 3.1.-.-]
- Csac_1195: beta-lactamase domain protein [K12574; EC 3.1.-.-]
- Csac_1830: 6-phosphofructokinase [K00850; EC 2.7.1.11]
- Csac_1752: chaperone protein DnaK [K04043]
- Csac_1292: chaperonin GroEL [K04077; EC 5.6.1.7]
- Csac_2044: RNA chaperone Hfq [K03666]

The pathway described above: RNA degradation - Caldicellulosiruptor saccharolyticus
KEGG pathway csc03018
Class: Genetic Information Processing > Folding, sorting and degradation

The correct processing, quality control and turnover of cellular RNA molecules are critical to many aspects in the expression of genetic information. In eukaryotes, two major pathways of mRNA decay exist and both pathways are initiated by poly(A) shortening of the mRNA. In the 5' to 3' pathway, this is followed by decapping which then permits the 5' to 3' exonucleolytic degradation of transcripts. In the 3' to 5' pathway, the exosome, a large multisubunit complex, plays a key role. The exosome exists in archaeal cells, too. In bacteria, endoribonuclease E, a key enzyme involved in RNA decay and processing, organizes a protein complex called degradosome. RNase E or R interacts with the phosphate-dependent exoribonuclease polynucleotide phosphorylase, DEAD-box helicases, and additional factors in the RNA-degrading complex.
